# Amino sugar and nucleotide sugar metabolism - Clostridium acetobutylicum EA 2018
KEGG pathway cay00520
Organism: Clostridium acetobutylicum EA 2018 (Prokaryotes > Bacteria > Clostridia > Clostridium)
The steps and any description are KEGG's general ones. This genome's genes are matched to them by orthology.
Class: Metabolism > Carbohydrate metabolism

## UDP-MurNAc biosynthesis, Fru-6P => UDP-MurNAc (module M00995, complete in this genome)
1. D-Fructose 6-phosphate => D-Glucosamine 6-phosphate. L-Glutamine + D-Fructose 6-phosphate <=> L-Glutamate + D-Glucosamine 6-phosphate (R00768, EC 2.6.1.16). Catalysed by glutamine---fructose-6-phosphate transaminase (isomerizing): glmS (CEA_G0161).
2. D-Glucosamine 6-phosphate <=> alpha-D-Glucosamine 1-phosphate. alpha-D-Glucosamine 1-phosphate <=> D-Glucosamine 6-phosphate (R02060, EC 5.4.2.10). Catalysed by phosphoglucosamine mutase: CEA_G0495.
3. alpha-D-Glucosamine 1-phosphate => N-Acetyl-alpha-D-glucosamine 1-phosphate. Acetyl-CoA + alpha-D-Glucosamine 1-phosphate <=> CoA + N-Acetyl-alpha-D-glucosamine 1-phosphate (R05332, EC 2.3.1.157). Catalysed by bifunctional UDP-N-acetylglucosamine pyrophosphorylase / glucosamine-1-phosphate N-acetyltransferase: gcaD (CEA_G3226).
4. N-Acetyl-alpha-D-glucosamine 1-phosphate => UDP-N-acetyl-alpha-D-glucosamine. UTP + N-Acetyl-alpha-D-glucosamine 1-phosphate <=> Diphosphate + UDP-N-acetyl-alpha-D-glucosamine (R00416, EC 2.7.7.23). Catalysed by bifunctional UDP-N-acetylglucosamine pyrophosphorylase / glucosamine-1-phosphate N-acetyltransferase: gcaD.
5. UDP-N-acetyl-alpha-D-glucosamine => UDP-N-acetyl-3-(1-carboxyvinyl)-D-glucosamine. Phosphoenolpyruvate + UDP-N-acetyl-alpha-D-glucosamine <=> UDP-N-acetyl-3-(1-carboxyvinyl)-D-glucosamine + Orthophosphate (R00660, EC 2.5.1.7). Catalysed by UDP-N-acetylglucosamine 1-carboxyvinyltransferase: murA (CEA_G2869), CEA_G3545.
6. UDP-N-acetyl-3-(1-carboxyvinyl)-D-glucosamine => UDP-N-acetylmuramate. UDP-N-acetylmuramate + NAD+ <=> UDP-N-acetyl-3-(1-carboxyvinyl)-D-glucosamine + NADH + H+ (R03191, EC 1.3.1.98). Catalysed by UDP-N-acetylmuramate dehydrogenase: murB (CEA_G0521). Alternatively: UDP-N-acetylmuramate + NADP+ <=> UDP-N-acetyl-3-(1-carboxyvinyl)-D-glucosamine + NADPH + H+ (R03192, EC 1.3.1.98). Catalysed by UDP-N-acetylmuramate dehydrogenase: murB.

## UDP-Glc biosynthesis, Glc => UDP-Glc (module M00549, complete in this genome)
1. alpha-D-Glucose => alpha-D-Glucose 6-phosphate. ATP + alpha-D-Glucose <=> ADP + alpha-D-Glucose 6-phosphate (R01786, EC 2.7.1.2). Catalysed by glucokinase: glcK (CEA_G2622).
2. alpha-D-Glucose 6-phosphate <=> D-Glucose 1-phosphate. D-Glucose 1-phosphate <=> alpha-D-Glucose 6-phosphate (R00959, EC 5.4.2.2). Catalysed by phosphoglucomutase: CEA_G2351.
3. D-Glucose 1-phosphate <=> UDP-glucose. UTP + D-Glucose 1-phosphate <=> Diphosphate + UDP-glucose (R00289, EC 2.7.7.9). Catalysed by UTP--glucose-1-phosphate uridylyltransferase: CEA_G2264, CEA_G2349.

## GDP-Man biosynthesis, Fru-6P => GDP-Man (module M01000, complete in this genome)
1. D-Fructose 6-phosphate <=> D-Mannose 6-phosphate. D-Mannose 6-phosphate <=> D-Fructose 6-phosphate (R00772, EC 5.3.1.8). Catalysed by mannose-6-phosphate isomerase: pmi (CEA_G2925).
2. D-Mannose 6-phosphate <=> D-Mannose 1-phosphate (R01818, EC 5.4.2.8). Catalysed by mannose-1-phosphate guanylyltransferase / phosphomannomutase: CEA_G2987.
3. D-Mannose 1-phosphate <=> GDP-mannose. GTP + D-Mannose 1-phosphate <=> Diphosphate + GDP-mannose (R00885, EC 2.7.7.13). Catalysed by mannose-1-phosphate guanylyltransferase: CEA_G2975, CEA_G3064, CEA_G3078; mannose-1-phosphate guanylyltransferase / phosphomannomutase: CEA_G2987.

## UDP-Gal biosynthesis, Gal => UDP-Gal (module M00554, complete in this genome)
1. alpha-D-Galactose => alpha-D-Galactose 1-phosphate. ATP + alpha-D-Galactose <=> ADP + alpha-D-Galactose 1-phosphate (R01092, EC 2.7.1.6). Catalysed by galactokinase: galK (CEA_G2966).
2. alpha-D-Galactose 1-phosphate <=> UDP-alpha-D-galactose. UDP-glucose + alpha-D-Galactose 1-phosphate <=> D-Glucose 1-phosphate + UDP-alpha-D-galactose (R00955, EC 2.7.7.12). Catalysed by UDPglucose--hexose-1-phosphate uridylyltransferase: CEA_G2852, galT (CEA_G2968).

## UDP-Galf biosynthesis, UDP-Glc => UDP-Galf (module M01004, complete in this genome)
1. UDP-glucose <=> UDP-alpha-D-galactose (R00291, EC 5.1.3.2). Catalysed by UDP-glucose 4-epimerase: galE (CEA_G1445), CEA_G2348, CEA_G2967.
2. UDP-alpha-D-galactose <=> UDP-alpha-D-galactofuranose (R00505, EC 5.4.99.9). Catalysed by UDP-galactopyranose mutase: CEA_G2183.

## Further reactions
- N-Acetyl-D-glucosamine => N-Acetyl-D-glucosamine 6-phosphate. ATP + N-Acetyl-D-glucosamine <=> ADP + N-Acetyl-D-glucosamine 6-phosphate (R01201, EC 2.7.1.59). Catalysed by N-acetylmuramate/N-acetylglucosamine kinase: CEA_G0188.
- D-Glucosamine 6-phosphate => D-Fructose 6-phosphate. D-Glucosamine 6-phosphate + H2O <=> D-Fructose 6-phosphate + Ammonia (R00765, EC 3.5.99.6). Catalysed by glucosamine-6-phosphate deaminase: nagB (CEA_G0192).
- UDP-N-acetyl-alpha-D-glucosamine <=> UDP-N-acetyl-D-mannosamine (R00420, EC 5.1.3.14). Catalysed by UDP-N-acetylglucosamine 2-epimerase (non-hydrolysing): CEA_G2881, CEA_G3070.
- N-Acetyl-D-glucosamine 6-phosphate => D-Glucosamine 6-phosphate. N-Acetyl-D-glucosamine 6-phosphate + H2O <=> D-Glucosamine 6-phosphate + Acetate (R02059, EC 3.5.1.25). Catalysed by N-acetylglucosamine-6-phosphate deacetylase: nagA (CEA_G0193).
- N-Acetyl-D-glucosamine => N-Acetyl-D-glucosamine 6-phosphate. Protein N(pi)-phospho-L-histidine + N-Acetyl-D-glucosamine <=> Protein histidine + N-Acetyl-D-glucosamine 6-phosphate (R05199, EC 2.7.1.193). Catalysed by sugar PTS system EIIA component: CEA_G1368, CEA_G3001, CEA_G3431; N-acetylglucosamine PTS system EIICBA or EIICB component: CEA_G1367.
- Chitobiose => N-Acetyl-D-glucosamine. Chitobiose + H2O <=> 2 N-Acetyl-D-glucosamine (R00022, EC 3.2.1.52). Catalysed by beta-N-acetylhexosaminidase: CEA_G0187.
- N-Acetylmuramic acid 6-phosphate <=> N-Acetyl-D-glucosamine 6-phosphate. (R)-Lactate + N-Acetyl-D-glucosamine 6-phosphate <=> N-Acetylmuramic acid 6-phosphate + H2O (R08555, EC 4.2.1.126). Catalysed by N-acetylmuramic acid 6-phosphate etherase: murQ (CEA_G0179).
- N-Acetylmuramate => N-Acetylmuramic acid 6-phosphate. N-Acetylmuramate + Protein N(pi)-phospho-L-histidine <=> N-Acetylmuramic acid 6-phosphate + Protein histidine (R08559, EC 2.7.1.192). Catalysed by sugar PTS system EIIA component: CEA_G1368, CEA_G3001, CEA_G3431.
- N-Acetylmuramate => N-Acetylmuramic acid 6-phosphate. ATP + N-Acetylmuramate <=> ADP + N-Acetylmuramic acid 6-phosphate (R13489, EC 2.7.1.-). Catalysed by N-acetylmuramate/N-acetylglucosamine kinase: CEA_G0188.
- alpha-D-Glucose 6-phosphate <=> beta-D-Fructose 6-phosphate (R02740, EC 5.3.1.9). Catalysed by glucose-6-phosphate isomerase: pgi (CEA_G2689).
- alpha-D-Glucose 6-phosphate <=> D-Fructose 6-phosphate (R13199, EC 5.3.1.9). Catalysed by glucose-6-phosphate isomerase: pgi.
- D-Glucose 1-phosphate <=> ADP-glucose. ATP + D-Glucose 1-phosphate <=> Diphosphate + ADP-glucose (R00948, EC 2.7.7.27). Catalysed by glucose-1-phosphate adenylyltransferase: glgC (CEA_G2251), CEA_G2252.
- D-Glucose 1-phosphate => dTDP-glucose. dTTP + D-Glucose 1-phosphate <=> Diphosphate + dTDP-glucose (R02328, EC 2.7.7.24). Catalysed by glucose-1-phosphate thymidylyltransferase: spsI (CEA_G2347).
- 1,4-beta-D-Xylan => D-Xylose. D-Xylose + 1,4-beta-D-Xylan <=> 1,4-beta-D-Xylan + H2O (R01433, EC 3.2.1.37). Catalysed by xylan 1,4-beta-xylosidase: xynD (CEA_G3456).
- UDP-L-arabinose <=> UDP-L-arabinofuranose (R09009, EC 5.4.99.9). Catalysed by UDP-galactopyranose mutase: CEA_G2183.
- Arabinan => L-Arabinose. Arabinan + H2O <=> Arabinan + L-Arabinose (R01762, EC 3.2.1.55). Catalysed by arabinoxylan arabinofuranohydrolase: xynD (CEA_P0114), CEA_P0119.
- D-Mannose => D-Mannose 6-phosphate. Protein N(pi)-phospho-L-histidine + D-Mannose <=> Protein histidine + D-Mannose 6-phosphate (R02630, EC 2.7.1.191). Catalysed by mannose PTS system EIIAB component: ptna (CEA_P0065); mannose PTS system EIIC component: manY (CEA_P0066); mannose PTS system EIID component: CEA_P0067.
- D-Fructose => D-Fructose 6-phosphate. ATP + D-Fructose <=> ADP + D-Fructose 6-phosphate (R00760, EC 2.7.1.4). Catalysed by fructokinase: CEA_G0435, CEA_G1538.
- D-Glucose => alpha-D-Glucose 6-phosphate. Protein N(pi)-phospho-L-histidine + D-Glucose <=> Protein histidine + alpha-D-Glucose 6-phosphate (R02738, EC 2.7.1.199). Catalysed by sugar PTS system EIIA component: CEA_G1368, CEA_G3001, CEA_G3431; glucose PTS system EIICBA or EIICB component: CEA_G0584.
- N-Acetyl-D-galactosamine => N-Acetyl-D-galactosamine 6-phosphate. N-Acetyl-D-galactosamine + Protein N(pi)-phospho-L-histidine <=> N-Acetyl-D-galactosamine 6-phosphate + Protein histidine (R08366, EC 2.7.1.-). Catalysed by N-acetylgalactosamine PTS system EIIA component: CEA_G1473.
- D-Galactosamine => D-Galactosamine 6-phosphate. D-Galactosamine + Protein N(pi)-phospho-L-histidine <=> D-Galactosamine 6-phosphate + Protein histidine (R08367, EC 2.7.1.-). Catalysed by N-acetylgalactosamine PTS system EIIA component: CEA_G1473.

## Compounds on the reference map, across all species
UDP-glucose; D-Glucose; UDP-N-acetyl-alpha-D-glucosamine; UDP-alpha-D-galactose; D-Fructose 6-phosphate; D-Fructose; GDP-mannose; D-Glucose 1-phosphate; CMP-N-acetylneuraminate; N-Acetyl-D-glucosamine; D-Mannose; UDP-glucuronate; D-Xylose; UDP-D-xylose; D-Glucuronate; UDP-N-acetyl-D-galactosamine; D-Arabinose; L-Arabinose; alpha-D-Glucose; N-Acetylneuraminate; D-Mannose 6-phosphate; GDP-L-fucose; D-Glucosamine; D-Galacturonate; D-Glucosamine 6-phosphate; N-Acetyl-D-glucosamine 6-phosphate; GDP-glucose; alpha-D-Galactose 1-phosphate; Chitin; ADP-glucose; CDP-glucose; UDP-D-galacturonate; D-Mannose 1-phosphate; N-Acetyl-D-mannosamine; alpha-D-Glucose 6-phosphate; Pectin; Chitosan; UDP-L-arabinose; GDP-D-mannuronate; alpha-D-Galactose; Ferricytochrome b5; Ferrocytochrome b5; L-Fucose; UDP-N-acetylmuramate; N-Acetyl-D-galactosamine; UDP-N-acetyl-D-mannosamine; CDP-4-dehydro-6-deoxy-D-glucose; GDP-4-dehydro-6-deoxy-D-mannose; UDP-apiose; Chitobiose; CDP-abequose; UDP-L-rhamnose; GDP-L-galactose; 1,4-beta-D-Xylan; Arabinan; N-Acetylmuramate; GDP-6-deoxy-D-talose; L-Fucose 1-phosphate; GDP-6-deoxy-D-mannose; N-Glycoloyl-neuraminate; CDP-3,6-dideoxy-D-glucose; CDP-3,6-dideoxy-D-mannose; CMP-N-glycoloylneuraminate; UDP-alpha-D-galactofuranose; beta-L-Arabinose 1-phosphate; 1-Phospho-alpha-D-galacturonate; UDP-4-dehydro-6-deoxy-D-glucose; N-Acetyl-D-mannosamine 6-phosphate; CDP-4-dehydro-3,6-dideoxy-D-glucose; N-Acetyl-alpha-D-glucosamine 1-phosphate; UDP-N-acetyl-2-amino-2-deoxy-D-glucuronate; UDP-2-acetamido-4-dehydro-2,6-dideoxyglucose; UDP-2-acetamido-4-amino-2,4,6-trideoxy-alpha-D-glucose; UDP-N-acetyl-3-(1-carboxyvinyl)-D-glucosamine; D-Glucuronate 1-phosphate; D-Glucosaminide; alpha-D-Glucosamine 1-phosphate; UDP-N-acetyl-D-mannosaminouronate; N-Acetylneuraminate 9-phosphate; D-Galactosamine 6-phosphate; UDP-6-sulfoquinovose; UDP-N-acetyl-D-galactosaminuronic acid; GDP-L-gulose; UDP-L-Ara4N; UDP-L-Ara4FN; UDP-L-Ara4O; Undecaprenyl phosphate alpha-L-Ara4FN; Undecaprenyl phosphate alpha-L-Ara4N; alpha-D-Arabinopyranose 1-phosphate; N-Acetylmuramic acid 6-phosphate; GDP-D-arabinopyranose; CDP-4-dehydro-3,6-dideoxy-D-glucose epimer; CDP-ascarylose; UDP-4-keto-rhamnose; N-Acetyl-alpha-D-galactosamine 1-phosphate; UDP-L-arabinofuranose; UDP-2,3-diacetamido-2,3-dideoxy-alpha-D-glucuronate; UDP-2,3-diacetamido-2,3-dideoxy-alpha-D-mannuronate; 1,6-Anhydro-N-acetyl-beta-muramate; UDP-2-acetamido-2,6-dideoxy-beta-L-arabino-hexos-4-ulose; UDP-4-amino-4,6-dideoxy-N-acetyl-beta-L-altrosamine; UDP-2,4-bis(acetamido)-2,4,6-trideoxy-beta-L-altropyranose; 2,4-Bis(acetamido)-2,4,6-trideoxy-beta-L-altropyranose; Pseudaminic acid; CMP-pseudaminic acid; UDP-N,N'-diacetylbacillosamine; UDP-2-acetamido-3-amino-2,3-dideoxy-alpha-D-glucuronate; UDP-2-acetamido-2-deoxy-alpha-D-ribo-hex-3-uluronate; N,N'-Diacetyllegionaminate; CMP-N,N'-diacetyllegionaminate; 2,4-Diacetamido-2,4,6-trideoxy-D-mannopyranose; GDP-4-amino-4,6-dideoxy-alpha-D-mannose; GDP-4-acetamido-4,6-dideoxy-alpha-D-mannose; 3-Deoxy-D-glycero-D-galacto-non-2-ulopyranosonate; N-Acetylmuramic acid alpha-1-phosphate; 3-Deoxy-D-glycero-D-galacto-non-2-ulopyranosonate 9-phosphate; CMP-3-deoxy-D-glycero-D-galacto-non-2-ulopyranosonate; alpha-D-Galactosamine 1-phosphate

## Modules complete in this genome
- UDP-Glc biosynthesis, Glc => UDP-Glc (M00549)
- UDP-Gal biosynthesis, Gal => UDP-Gal (M00554)
- UDP-GlcNAc biosynthesis, prokaryotes, Fru-6P => UDP-GlcNAc (M00909)
- UDP-MurNAc biosynthesis, Fru-6P => UDP-MurNAc (M00995)
- UDP-Galf biosynthesis, UDP-Glc => UDP-Galf (M01004)
- GDP-Man biosynthesis, Fru-6P => GDP-Man (M01000)

## Related pathways
- Glycolysis / Gluconeogenesis; Pentose and glucuronate interconversions; Fructose and mannose metabolism; Galactose metabolism; Starch and sucrose metabolism; Polyketide sugar unit biosynthesis; Acarbose and validamycin biosynthesis; Lipopolysaccharide biosynthesis; Peptidoglycan biosynthesis
